Organism: endosymbiont of Acanthamoeba UWC8, genome GCF_000730245.1 (Alphaproteobacteria); 5 of 9 orthologous groups of one pathway present.

- FolE, GTP cyclohydrolase I (COG0302; EC 3.5.4.16): I862_RS04605 (WP_052646442.1, 194 aa)
  GTP + H2O = 7,8-dihydroneopterin 3'-triphosphate + formate + H(+)
- FolB, Dihydroneopterin aldolase (COG1539; EC 4.1.2.25): I862_RS06290 (WP_038540207.1, 134 aa)
  7,8-dihydroneopterin = 6-hydroxymethyl-7,8-dihydropterin + glycolaldehyde
- FolK, 7,8-dihydro-6-hydroxymethylpterin-pyrophosphokinase (COG0801; EC 2.7.6.3): I862_RS07170 (WP_038540612.1, 171 aa)
  6-hydroxymethyl-7,8-dihydropterin + ATP = (7,8-dihydropterin-6-yl)methyl diphosphate + AMP + H(+)
- FolP, Dihydropteroate synthase (COG0294; EC 2.5.1.15): I862_RS07175 (WP_038540615.1, 254 aa)
  (7,8-dihydropterin-6-yl)methyl diphosphate + 4-aminobenzoate = 7,8-dihydropteroate + diphosphate
- FolC, Folylpolyglutamate synthase/Dihydrofolate synthase (COG0285; EC 6.3.2.12;EC 6.3.2.17): I862_RS01485 (WP_038538157.1, 425 aa)
  7,8-dihydropteroate + L-glutamate + ATP = 7,8-dihydrofolate + ADP + phosphate + H(+); (6S)-5,6,7,8-tetrahydrofolyl-(gamma-L-Glu)(n) + L-glutamate + ATP = (6S)-5,6,7,8-tetrahydrofolyl-(gamma-L-Glu)(n+1) + ADP + phosphate + H(+)
Not found in this genome: FolE2 (COG1469), NIF3 (COG0327), PhoA (COG1785), FolA (COG0262)

Pathway or system: Folate biosynthesis.
